Tetrahydrofolate biosynthesis in Gluconobacter kanchanaburiensis NBRC 103587

Class: Cofactor biosynthesis. Proteins placed by automatic annotation (unreviewed entries).

Sub-pathway: 2-amino-4-hydroxy-6-hydroxymethyl-7,8-dihydropteridine diphosphate from 7,8-dihydroneopterin triphosphate
Step 3 of 4: dihydroneopterin aldolase (EC 4.1.2.25). Genes: folK (GKA01_19620, A0A511B8I7)
  7,8-dihydroneopterin = 6-hydroxymethyl-7,8-dihydropterin + glycolaldehyde [RHEA:10540]

Sub-pathway: 7,8-dihydrofolate from 2-amino-4-hydroxy-6-hydroxymethyl-7,8-dihydropteridine diphosphate and 4-aminobenzoate
Step 1 of 2: dihydropteroate synthase (EC 2.5.1.15). Genes: GKA01_19630 (A0A511B8I8)
  (7,8-dihydropterin-6-yl)methyl diphosphate + 4-aminobenzoate = 7,8-dihydropteroate + diphosphate [RHEA:19949]
